# Amino acid metabolism > degradation > branched-chain amino acid > acyl-CoA dehydrogenase oxidation > ETF electron transfer flavoprotein heterodimer > subunit alpha

Organism: Fragaria vesca
Source: MapMan bin assignment (PLAZA 5.0)

Genes assigned to this bin (1):
- FvH4_3g22000

Identifier: 4.2.7.8.1.1
Parent bin: Amino acid metabolism > degradation > branched-chain amino acid > acyl-CoA dehydrogenase oxidation > ETF electron transfer flavoprotein heterodimer
